Pathway: Glycine, serine and threonine metabolism - Loigolactobacillus coryniformis subsp. torquens
KEGG pathway lcy00260
Organism: Loigolactobacillus coryniformis subsp. torquens (Prokaryotes > Bacteria > Bacilli > Loigolactobacillus)
The steps and any description are KEGG's general ones. This genome's genes are matched to them by orthology.
Class: Metabolism > Amino acid metabolism

Serine is derived from 3-phospho-D-glycerate, an intermediate of glycolysis, and glycine is derived from serine. Threonine is an essential amino acid, which animals cannot synthesize. In bacteria and plants, threonine is derived from aspartate.

[Threonine biosynthesis, aspartate => homoserine => threonine (module M00018, complete in this genome)]
(1) L-Aspartate => 4-Phospho-L-aspartate. ATP + L-Aspartate <=> ADP + 4-Phospho-L-aspartate (R00480, EC 2.7.2.4). Catalysed by aspartate kinase: LC20004_06435.
(2) 4-Phospho-L-aspartate => L-Aspartate 4-semialdehyde. L-Aspartate 4-semialdehyde + Orthophosphate + NADP+ <=> 4-Phospho-L-aspartate + NADPH + H+ (R02291, EC 1.2.1.11). Catalysed by aspartate-semialdehyde dehydrogenase: LC20004_09205.
(3) L-Aspartate 4-semialdehyde <=> L-Homoserine. L-Homoserine + NAD+ <=> L-Aspartate 4-semialdehyde + NADH + H+ (R01773, EC 1.1.1.3). Catalysed by homoserine dehydrogenase: LC20004_12530. Alternatively: L-Homoserine + NADP+ <=> L-Aspartate 4-semialdehyde + NADPH + H+ (R01775, EC 1.1.1.3). Catalysed by homoserine dehydrogenase: LC20004_12530.
(4) L-Homoserine => O-Phospho-L-homoserine. ATP + L-Homoserine <=> ADP + O-Phospho-L-homoserine (R01771, EC 2.7.1.39). Catalysed by homoserine kinase: LC20004_05265, LC20004_12525.
(5) O-Phospho-L-homoserine => L-Threonine. O-Phospho-L-homoserine + H2O <=> L-Threonine + Orthophosphate (R01466, EC 4.2.3.1). Catalysed by threonine synthase: LC20004_01210.

[Serine biosynthesis, glycerate-3P => serine (module M00020, partly present)]
(1) 3-Phospho-D-glycerate <=> 3-Phosphonooxypyruvate. 3-Phospho-D-glycerate + NAD+ <=> 3-Phosphonooxypyruvate + NADH + H+ (R01513, EC 1.1.1.95). Catalysed by D-3-phosphoglycerate dehydrogenase / 2-oxoglutarate reductase: LC20004_12115.
(2) 3-Phosphonooxypyruvate <=> O-Phospho-L-serine. O-Phospho-L-serine + 2-Oxoglutarate <=> 3-Phosphonooxypyruvate + L-Glutamate (R04173, EC 2.6.1.52). Catalysed by phosphoserine aminotransferase: LC20004_12120.
(3) O-Phospho-L-serine => L-Serine. Reaction R00582. No gene is listed for this step.

[Further reactions]
  Glycine <=> L-Serine. 5,10-Methylenetetrahydrofolate + Glycine + H2O <=> Tetrahydrofolate + L-Serine (R00945, EC 2.1.2.1). Catalysed by glycine hydroxymethyltransferase: glyA (LC20004_06055).
  L-Serine => Pyruvate. L-Serine <=> Pyruvate + Ammonia (R00220, EC 4.3.1.17, 4.3.1.19). Catalysed by L-serine dehydratase: LC20004_12830, LC20004_12835, LC20004_13615, LC20004_13895, LC20004_13900; threonine dehydratase: LC20004_13555.
  L-Threonine => 2-Oxobutanoate. L-Threonine <=> 2-Oxobutanoate + Ammonia (R00996, EC 4.3.1.19). Catalysed by threonine dehydratase: LC20004_13555.
  L-Serine => L-Tryptophan. L-Serine + Indoleglycerol phosphate <=> L-Tryptophan + D-Glyceraldehyde 3-phosphate + H2O (R02722, EC 4.2.1.20). Catalysed by tryptophan synthase alpha chain: LC20004_11290; tryptophan synthase beta chain: LC20004_11295.
  D-Glycerate <=> Hydroxypyruvate. D-Glycerate + NAD+ <=> Hydroxypyruvate + NADH + H+ (R01388, EC 1.1.1.29). Catalysed by glycerate dehydrogenase: LC20004_13125.
  D-Glycerate => 2-Phospho-D-glycerate. D-Glycerate + ATP <=> 2-Phospho-D-glycerate + ADP (R08572, EC 2.7.1.165). Catalysed by glycerate 2-kinase: LC20004_03980, LC20004_09330.
  2-Phospho-D-glycerate <=> 3-Phospho-D-glycerate (R01518, EC 5.4.2.11). Catalysed by 2,3-bisphosphoglycerate-dependent phosphoglycerate mutase: LC20004_05270, gpmA (LC20004_11230).

[Compounds on the reference map, across all species]
CO2; Ammonia; Pyruvate; Glycine; Glyoxylate; L-Aspartate; L-Serine; L-Tryptophan; L-Cysteine; Tetrahydrofolate; 2-Oxobutanoate; Choline; 5,10-Methylenetetrahydrofolate; Hydroxypyruvate; L-Threonine; 3-Phospho-D-glycerate; Sarcosine; D-Glycerate; L-Homoserine; Creatine; 5-Aminolevulinate; L-Aspartate 4-semialdehyde; Methylglyoxal; Betaine aldehyde; Guanidinoacetate; 2-Phospho-D-glycerate; Betaine; D-Serine; 1,3-Diaminopropane; O-Phospho-L-serine; N,N-Dimethylglycine; O-Phospho-L-homoserine; [Protein]-S8-aminomethyldihydrolipoyllysine; Aminoacetone; Lipoylprotein; L-Cystathionine; Phosphatidylserine; Dihydrolipoylprotein; 4-Phospho-L-aspartate; (R)-1-Aminopropan-2-ol; 3-Phosphonooxypyruvate; L-2,4-Diaminobutanoate; L-2-Amino-3-oxobutanoic acid; L-Allothreonine; Ectoine; N(gamma)-Acetyldiaminobutyrate; 5-Hydroxyectoine; N(alpha)-Acetyl-L-2,4-diaminobutyrate

[Modules complete in this genome]
  Threonine biosynthesis, aspartate => homoserine => threonine (M00018)

[Related pathways]
  Glycolysis / Gluconeogenesis; Citrate cycle (TCA cycle); Purine metabolism; Alanine, aspartate and glutamate metabolism; Cysteine and methionine metabolism; Valine, leucine and isoleucine biosynthesis; Lysine biosynthesis; Arginine and proline metabolism; Cyanoamino acid metabolism; D-Amino acid metabolism; Glycerophospholipid metabolism; Sphingolipid metabolism; Pyruvate metabolism; Glyoxylate and dicarboxylate metabolism; Propanoate metabolism; Methane metabolism; Porphyrin metabolism; Sulfur metabolism
